Cell cycle organisation > mitosis and meiosis > chromatin condensation > condensin II complex > component CAP-H2
Schrenkiella parvula, MapMan bin assignment (PLAZA 5.0)

Identifier: 13.3.1.3.3
Parent bin: Cell cycle organisation > mitosis and meiosis > chromatin condensation > condensin II complex

Genes assigned to this bin (1):
- Sp3g15000
